Selenocysteinyl-tRNA(Sec) biosynthesis in Clostridium liquoris

Class: Aminoacyl-tRNA biosynthesis. Proteins placed by automatic annotation (unreviewed entries).

Sub-pathway: L-seryl-tRNA(Sec) from L-serine and tRNA(Sec)
Step 1 of 1: serine--tRNA ligase (EC 6.1.1.11). Genes: serS (CLLI_26670, A0A2T0B076)
  tRNA(Sec) + L-serine + ATP = L-seryl-tRNA(Sec) + AMP + diphosphate + H(+) [RHEA:42580]
  tRNA(Ser) + L-serine + ATP = L-seryl-tRNA(Ser) + AMP + diphosphate + H(+) [RHEA:12292]

Sub-pathway: selenocysteinyl-tRNA(Sec) from L-seryl-tRNA(Sec) (bacterial route)
Step 1 of 1: L-seryl-tRNA(Sec) selenium transferase (EC 2.9.1.1). Genes: selA (CLLI_24480, A0A2T0B1E7)
  L-seryl-tRNA(Sec) + selenophosphate + H(+) = L-selenocysteinyl-tRNA(Sec) + phosphate [RHEA:22728]
